Organism: Hylia prasina. Proteins placed by automatic annotation (unreviewed entries).

Sub-pathway: (R)-mevalonate from acetyl-CoA
Step 2 of 3: hydroxymethylglutaryl-CoA synthase (EC 2.3.3.10). Genes: Hmgcs1 (HYLPRA_R09654, A0A7K5WB32), Hmgcs2 (HYLPRA_R11784, A0A7K5WXT7)
  acetoacetyl-CoA + acetyl-CoA + H2O = (3S)-3-hydroxy-3-methylglutaryl-CoA + CoA + H(+) [RHEA:10188]
Step 3 of 3: hydroxymethylglutaryl-CoA reductase (NADPH) (EC 1.1.1.34). Genes: Hmgcr (HYLPRA_R12675, A0A7K5WQV4)
  (R)-mevalonate + 2 NADP(+) + CoA = (3S)-3-hydroxy-3-methylglutaryl-CoA + 2 NADPH + 2 H(+) [RHEA:15989]

Pathway: (R)-mevalonate biosynthesis (metabolic intermediate biosynthesis) in Hylia prasina.
